Organism: Leptospira johnsonii. Proteins placed by automatic annotation (unreviewed entries).

Sub-pathway: protoheme from protoporphyrin-IX
Step 1 of 1: protoporphyrin ferrochelatase (EC 4.98.1.1); coproporphyrin ferrochelatase (EC 4.99.1.9). Genes: hemH (LPTSP1_34640, A0A2P2D723)
  heme b + 2 H(+) = protoporphyrin IX + Fe(2+) [RHEA:22584]
  Fe-coproporphyrin III + 2 H(+) = coproporphyrin III + Fe(2+) [RHEA:49572]

Not placed at a step:
Member: coproporphyrinogen III oxidase (coproporphyrin-forming) (EC 1.3.3.15). Genes: hemG (LPTSP1_34600, A0A2P2D743)
  coproporphyrinogen III + 3 O2 = coproporphyrin III + 3 H2O2 [RHEA:43436]

Pathway: protoheme biosynthesis (porphyrin-containing compound metabolism) in Leptospira johnsonii.
